One subsystem of EMBL GEMs Tepidanaerobacter acetatoxydans Re1, a genome-scale metabolic model of Tepidanaerobacter acetatoxydans Re1: 15 reactions and 8 genes.
The model file names no subsystems; reactions are grouped by the subsystem or pathway that their identifiers have in BiGG, VMH, KEGG or MetaCyc, so a group may be only a fragment of its pathway.

reaction | equation | compartment | EC | gene rule | PMID
1 2 dihydroxy 3 keto 5 methylthiopentene dioxygenase  2 keto 4 methylthiobutyrate | O2 + 1 2 dihydroxy 3 keto 5 methylthiopentene => Formate + 2-keto-4-methylthiobutyrate | cytosol | - | - | -
Homoserine O trans acetylase | Acetyl-CoA + L-Homoserine <=> CoA + O Acetyl L homoserine | cytosol | 2.3.1.31 | WP_013779263.1 | -
O acetylhomoserine  thiol  lyase | Hydrogen sulfide + O Acetyl L homoserine => Acetate + H+ + L-Homocysteine | cytosol | 2.5.1.49 | WP_013778974.1 | -
Adenosylhomocysteinase | S-Adenosyl-L-homocysteine + H2O <=> Adenosine + L-Homocysteine | cytosol | 3.3.1.1 | - | -
Methionine synthase | 5-Methyltetrahydrofolate + L-Homocysteine => H+ + L-Methionine + 5,6,7,8-Tetrahydrofolate | cytosol | 2.1.1.13 | WP_013777436.1 or WP_013779613.1 | -
Methionine adenosyltransferase | ATP + H2O + L-Methionine => S-Adenosyl-L-methionine + Phosphate + Diphosphate | cytosol | 2.5.1.6 | WP_013778761.1 | -
Cytosine 5 methyltransferase | S-Adenosyl-L-methionine + Cytosine <=> S-Adenosyl-L-homocysteine + H+ + 5-Methylcytosine | cytosol | 2.1.1.37 | - | -
Methionine g lyase | H2O + L-Methionine => 2-Oxobutanoate + Ammonium + Methanethiol | cytosol | 4.4.1.11 | WP_013777960.1 | -
Metb1 | L-Cysteine + O Acetyl L homoserine => Acetate + L-Cystathionine + H+ | cytosol | 2.5.1.48 | WP_013778974.1 | -
Cystathionine g lyase | L-Cystathionine + H2O => 2-Oxobutanoate + L-Cysteine + Ammonium | cytosol | 4.4.1.1 | WP_013778397.1 | -
O-succinylhomoserine lyase (L-cysteine) | L-Cysteine + O-Succinyl-L-homoserine => L-Cystathionine + H+ + Succinate | cytosol | 2.5.1.48 | WP_013778974.1 | -
Cystathionine b-lyase | L-Cystathionine + H2O => L-Homocysteine + Ammonium + Pyruvate | cytosol | 4.4.1.8 | WP_013779070.1 | -
Homoserine O-succinyltransferase | L-Homoserine + Succinyl-CoA => CoA + O-Succinyl-L-homoserine | cytosol | 2.3.1.46 | - | -
O-succinylhomoserine lyase (H2S) | Hydrogen sulfide + O-Succinyl-L-homoserine => H+ + L-Homocysteine + Succinate | cytosol | 2.5.1.48 | WP_013778974.1 | -
O succinylhomoserine lyase  elimination   reversible | H2O + O-Succinyl-L-homoserine => 2-Oxobutanoate + H+ + Ammonium + Succinate | cytosol | 4.2.99.9 | WP_013778974.1 | -

Genes: WP_013778974.1, WP_013778397.1, WP_013779070.1, WP_013779263.1, WP_013778761.1, WP_013777960.1, WP_013777436.1, WP_013779613.1

Subsystem: Methionine Metabolism